Murein Biosynthesis in Anaerovirgula multivorans SCA
Subsystem of EMBL GEMs Anaerovirgula multivorans SCA, a genome-scale metabolic model of Anaerovirgula multivorans SCA. It holds 12 reactions and 4 genes.
The model file names no subsystems; reactions are grouped by the subsystem or pathway that their identifiers have in BiGG, VMH, KEGG or MetaCyc, so a group may be only a fragment of its pathway.

1. N-Acetylneuraminate pyruvate-lyase, EC 2.5.1.56
   N-Acetyl-D-mannosamine + H2O + Phosphoenolpyruvate -> N-Acetylneuraminate + Phosphate  (cytosol)
   Genes: WP_089284914.1

2. Murein D,D-carboxypeptidase (murein5p3p) (periplasm), EC 3.4.16.4
   H2O + Two linked disacharide pentapeptide and tripeptide murein units (uncrosslinked, middle of chain) -> D-Alanine + Two linked disacharide tetrapeptide and tripeptide murein units (uncrosslinked, middle of chain)  (periplasm)
   Genes: WP_089282762.1

3. Murein L,D-carboxypeptidase (murein4p3p) (periplasm), EC 3.4.17.13
   H2O + Two linked disacharide tetrapeptide and tripeptide murein units (uncrosslinked, middle of chain) -> D-Alanine + Two linked disacharide tripeptide murein units (uncrosslinked, middle of chain)  (periplasm)

4. Murein polymerizing transglycosylase
   2 Undecaprenyl-diphospho-N-acetylmuramoyl-(N-acetylglucosamine)-L-ala-D-glu-meso-2,6-diaminopimeloyl-D-ala-D-ala [cytosol] -> 2 H+ [cytosol] + 2 Undecaprenyl diphosphate [cytosol] + Two linked disacharide pentapeptide murein units (uncrosslinked, middle of chain) [periplasm]
   Genes: WP_089282439.1

5. Murein crosslinking transpeptidase 1A:(A2pm->D-ala) (periplasm)
   Two linked disacharide pentapeptide murein units (uncrosslinked, middle of chain) -> D-Alanine + Two disacharide linked murein units, pentapeptide crosslinked tetrapeptide (A2pm->D-ala) (middle of chain)  (periplasm)
   Genes: WP_089280816.1

6. Murein D,D-carboxypeptidase (murein5px4p) (periplasm), EC 3.4.16.4
   H2O + Two disacharide linked murein units, pentapeptide crosslinked tetrapeptide (A2pm->D-ala) (middle of chain) -> D-Alanine + Two disacharide linked murein units, tetrapeptide corsslinked tetrapeptide (A2pm->D-ala) (middle of chain)  (periplasm)
   Genes: WP_089282762.1

7. Murein crosslinking transpeptidase 1B:(A2pm->A2pm) (periplasm)
   Two linked disacharide pentapeptide murein units (uncrosslinked, middle of chain) -> D-Alanyl-D-alanine + Two disacharide linked murein units, pentapeptide corsslinked tripeptide (A2pm->A2pm) (middle of chain)  (periplasm)
   Genes: WP_089280816.1

8. Murein D,D-carboxypeptidase (murein5p5p) (periplasm), EC 3.4.16.4
   H2O + Two linked disacharide pentapeptide murein units (uncrosslinked, middle of chain) -> D-Alanine + Two linked disacharide pentapeptide and tetrapeptide murein units (uncrosslinked, middle of chain)  (periplasm)
   Genes: WP_089282762.1

9. Murein D,D-carboxypeptidase (murein5p4p) (periplasm), EC 3.4.16.4
   H2O + Two linked disacharide pentapeptide and tetrapeptide murein units (uncrosslinked, middle of chain) -> D-Alanine + Two linked disacharide tetrapeptide murein units (uncrosslinked, middle of chain)  (periplasm)
   Genes: WP_089282762.1

10. Murein polymerizing transglycosylase 2 (three linked units)
   Undecaprenyl-diphospho-N-acetylmuramoyl-(N-acetylglucosamine)-L-ala-D-glu-meso-2,6-diaminopimeloyl-D-ala-D-ala [cytosol] + Two linked disacharide pentapeptide murein units (uncrosslinked, middle of chain) [periplasm] -> H+ [cytosol] + Undecaprenyl diphosphate [cytosol] + Three linked disacharide pentapeptide murein units (uncrosslinked, middle of chain) [periplasm]

11. Murein crosslinking transpeptidase 1A:(A2pm->D-ala) (periplasm)
   Three linked disacharide pentapeptide murein units (uncrosslinked, middle of chain) -> 2 D-Alanine + Three disacharide linked murein units (pentapeptide crosslinked tetrapeptide (A2pm->D-ala) tetrapeptide corsslinked tetrapeptide (A2pm->D-ala)) (middle of chain)  (periplasm)
   Genes: WP_089280816.1

12. Murein D,D-carboxypeptidase (murein5px4px4p) (periplasm), EC 3.4.16.4
   H2O + Three disacharide linked murein units (pentapeptide crosslinked tetrapeptide (A2pm->D-ala) tetrapeptide corsslinked tetrapeptide (A2pm->D-ala)) (middle of chain) -> D-Alanine + Three disacharide linked murein units (tetrapeptide crosslinked tetrapeptide (A2pm->D-ala) & tetrapeptide corsslinked tetrapeptide (A2pm->D-ala)) (middle of chain)  (periplasm)
   Genes: WP_089282762.1

Genes: WP_089284914.1, WP_089280816.1, WP_089282762.1, WP_089282439.1